Urea degradation in Roseimicrobium gellanilyticum

Class: Nitrogen metabolism. Proteins placed by automatic annotation (unreviewed entries).

Sub-pathway: CO(2) and NH(3) from urea (urease route)
Step 1 of 1: urease (EC 3.5.1.5). Genes: ureC (DES53_101761, A0A366HUJ8), ureB (DES53_101760, A0A366HVP9), ureA (DES53_101759, A0A366HW78)
  urea + 2 H2O + H(+) = hydrogencarbonate + 2 NH4(+) [RHEA:20557]
